Non-phosphorylated Entner-Doudoroff pathway in Polyangium aurulentum SDU3-1

Genome GCF_005144635.2 (Myxococcota); 10 of 11 orthologous groups present.

- Gdh, Glucose 1-dehydrogenase (COG1063; EC 1.1.1.47): E8A73_RS01905 (WP_136925966.1, 323 aa), E8A73_RS17080 (WP_136920444.1, 337 aa), E8A73_RS18505 (WP_136920195.1, 389 aa), E8A73_RS26850 (WP_136926493.1, 347 aa), E8A73_RS35030 (WP_136918851.1, 410 aa), E8A73_RS36805 (WP_206080941.1, 365 aa), E8A73_RS36910 (WP_136924917.1, 383 aa), E8A73_RS45500 (WP_136921832.1, 392 aa)
  (1) D-glucose + NADP(+) = D-glucono-1,5-lactone + NADPH + H(+). (2) D-glucose + NAD(+) = D-glucono-1,5-lactone + NADH + H(+)
- Gld, Glucose 1-dehydrogenase (COG2303; EC 1.1.5.9): E8A73_RS05215 (WP_275976914.1, 66 aa), E8A73_RS06010 (WP_136925026.1, 676 aa), E8A73_RS09660 (WP_136923748.1, 506 aa), E8A73_RS36740 (WP_136919161.1, 520 aa), E8A73_RS36785 (WP_206080942.1, 570 aa), E8A73_RS43255 (WP_136924402.1, 525 aa)
  a quinone + D-glucose = D-glucono-1,5-lactone + a quinol
- Gnl, Gluconolactonase (COG3386; EC 3.1.1.17): E8A73_RS01180 (WP_206081024.1, 334 aa), E8A73_RS03235 (WP_136921143.1, 145 aa), E8A73_RS06570 (WP_136923392.1, 362 aa), E8A73_RS08450 (WP_136923969.1, 294 aa), E8A73_RS12740 (WP_136925454.1, 357 aa), E8A73_RS17575 (WP_136920358.1, 670 aa), E8A73_RS40745 (WP_169508303.1, 434 aa), E8A73_RS41320 (WP_169508318.1, 265 aa), E8A73_RS41875 (WP_235880246.1, 367 aa), E8A73_RS43395 (WP_136924376.1, 280 aa), E8A73_RS45995 (WP_136926357.1, 338 aa)
  D-glucono-1,5-lactone + H2O = D-gluconate + H(+)
- GntK, Gluconate kinase (COG3265; EC 2.7.1.12): E8A73_RS39235 (WP_136926553.1, 161 aa)
  D-gluconate + ATP = 6-phospho-D-gluconate + ADP + H(+)
- GntF, Gluconate kinase (COG1070; EC 2.7.1.12): E8A73_RS17075 (WP_136920445.1, 510 aa)
  D-gluconate + ATP = 6-phospho-D-gluconate + ADP + H(+)
- Gad, Gluconate dehydratase (COG4948; EC 4.2.1.39): E8A73_RS39880 (WP_136922697.1, 351 aa), E8A73_RS47505 (WP_136922382.1, 383 aa)
  D-gluconate = 2-dehydro-3-deoxy-D-gluconate + H2O
- CutA, Glyceraldehyde dehydrogenase large chain (COG1529; EC 1.2.99.8): E8A73_RS15110 (WP_169508124.1, 774 aa), E8A73_RS25210 (WP_136922993.1, 765 aa), E8A73_RS25375 (WP_136924059.1, 754 aa), E8A73_RS47070 (WP_136922461.1, 805 aa)
  D-glyceraldehyde + A + H2O = (R)-glycerate + AH2 + H(+)
- CutB, Glyceraldehyde dehydrogenase medium chain (COG1319; EC 1.2.99.8): E8A73_RS15115 (WP_136921611.1, 330 aa), E8A73_RS25360 (WP_136924056.1, 299 aa), E8A73_RS47075 (WP_136922460.1, 325 aa)
  D-glyceraldehyde + A + H2O = (R)-glycerate + AH2 + H(+)
- CutC, Glyceraldehyde dehydrogenase small chain (COG2080; EC 1.2.99.8): E8A73_RS15105 (WP_235879956.1, 536 aa), E8A73_RS25205 (WP_136922994.1, 155 aa), E8A73_RS25365 (WP_136924057.1, 158 aa), E8A73_RS47065 (WP_136922462.1, 209 aa)
  D-glyceraldehyde + A + H2O = (R)-glycerate + AH2 + H(+)
- GckA, Glycerate 2-kinase (COG2379; EC 2.7.1.165): E8A73_RS47995 (WP_136922301.1, 417 aa)
  (R)-glycerate + ATP = (2R)-2-phosphoglycerate + ADP + H(+)
Not found in this genome: GarK (COG1929)
